Complex: Predicted complex PRO2-PTC6
Organism: Saccharomyces cerevisiae S288C
Complex Portal accession: CPX-27406

Components:
1. PTC6 ([Pyruvate dehydrogenase [acetyl-transferring]]-phosphatase 2, mitochondrial, UniProt P25646)
2. PRO2 (Gamma-glutamyl phosphate reductase, UniProt P54885)

Evidence: machine learning method evidence used in automatic assertion (ECO:0008004)